Pathway: Inositol phosphate metabolism - Bombus terrestris (buff-tailed bumblebee)
KEGG pathway bter00562
Organism: Bombus terrestris (buff-tailed bumblebee) (Eukaryotes > Animals > Insects > Hymenoptera)
The steps and any description are KEGG's general ones. This genome's genes are matched to them by orthology.
Class: Metabolism > Carbohydrate metabolism

## Inositol phosphate metabolism, PI=> PIP2 => Ins(1,4,5)P3 => Ins(1,3,4,5)P4 (module M00130, complete in this genome)
1) 1-Phosphatidyl-D-myo-inositol => 1-Phosphatidyl-1D-myo-inositol 4-phosphate. ATP + 1-Phosphatidyl-D-myo-inositol <=> ADP + 1-Phosphatidyl-1D-myo-inositol 4-phosphate (R03361, EC 2.7.1.67). Catalysed by phosphatidylinositol 4-kinase A: Pi4KIIIalpha (100645720); phosphatidylinositol 4-kinase type 2: Pi4KIIalpha (105665633); phosphatidylinositol 4-kinase B: fwd (100649551).
2) 1-Phosphatidyl-1D-myo-inositol 4-phosphate => 1-Phosphatidyl-D-myo-inositol 4,5-bisphosphate. ATP + 1-Phosphatidyl-1D-myo-inositol 4-phosphate <=> ADP + 1-Phosphatidyl-D-myo-inositol 4,5-bisphosphate (R03469, EC 2.7.1.68). Catalysed by 1-phosphatidylinositol-4-phosphate 5-kinase: PIP5K59B (100650026).
3) 1-Phosphatidyl-D-myo-inositol 4,5-bisphosphate => D-myo-Inositol 1,4,5-trisphosphate. 1-Phosphatidyl-D-myo-inositol 4,5-bisphosphate + H2O <=> D-myo-Inositol 1,4,5-trisphosphate + 1,2-Diacyl-sn-glycerol (R03435, EC 3.1.4.11). Catalysed by phosphatidylinositol phospholipase C, gamma-1: sl (100647687); phosphatidylinositol phospholipase C, beta: 100642628, Plc21C (100649981), 100644023; phosphatidylinositol phospholipase C, epsilon: 100649725.
4) D-myo-Inositol 1,4,5-trisphosphate => 1D-myo-Inositol 1,3,4,5-tetrakisphosphate. ATP + D-myo-Inositol 1,4,5-trisphosphate <=> ADP + 1D-myo-Inositol 1,3,4,5-tetrakisphosphate (R03433, EC 2.7.1.127). Catalysed by 1D-myo-inositol-triphosphate 3-kinase: IP3K1 (100646054), IP3K2 (100649462).

## Inositol phosphate metabolism, Ins(1,3,4,5)P4 => Ins(1,3,4)P3 => myo-inositol (module M00131, complete in this genome)
1) 1D-myo-Inositol 1,3,4,5-tetrakisphosphate => 1D-myo-Inositol 1,3,4-trisphosphate. 1D-myo-Inositol 1,3,4,5-tetrakisphosphate + H2O <=> 1D-myo-Inositol 1,3,4-trisphosphate + Orthophosphate (R03430, EC 3.1.3.56). Catalysed by inositol polyphosphate 5-phosphatase INPP5A: 5PtaseI (100643060); inositol polyphosphate 5-phosphatase INPP5J/K: 100646819.
2) 1D-myo-Inositol 1,3,4-trisphosphate => D-myo-Inositol 3,4-bisphosphate. 1D-myo-Inositol 1,3,4-trisphosphate + H2O <=> D-myo-Inositol 3,4-bisphosphate + Orthophosphate (R03427, EC 3.1.3.57). Catalysed by inositol polyphosphate 1-phosphatase: Ipp (100650852).
3) D-myo-Inositol 3,4-bisphosphate => 1D-myo-Inositol 3-phosphate. D-myo-Inositol 3,4-bisphosphate + H2O <=> 1D-myo-Inositol 3-phosphate + Orthophosphate (R04372, EC 3.1.3.66). Catalysed by inositol polyphosphate-4-phosphatase: 100648942.
4) 1D-myo-Inositol 3-phosphate => myo-Inositol. 1D-myo-Inositol 3-phosphate + H2O <=> myo-Inositol + Orthophosphate (R01187, EC 3.1.3.25). Catalysed by myo-inositol-1(or 4)-monophosphatase: 100649364, 100647224, 105665951, 100647344.

## Inositol phosphate metabolism, Ins(1,3,4)P3 => phytate (module M00132, complete in this genome)
1) 1D-myo-Inositol 1,3,4-trisphosphate => 1D-myo-Inositol 1,3,4,6-tetrakisphosphate. ATP + 1D-myo-Inositol 1,3,4-trisphosphate <=> ADP + 1D-myo-Inositol 1,3,4,6-tetrakisphosphate (R03429, EC 2.7.1.159). Catalysed by inositol-1,3,4-trisphosphate 5/6-kinase / inositol-tetrakisphosphate 1-kinase: 100647743.
2) 1D-myo-Inositol 1,3,4,6-tetrakisphosphate => 1D-myo-Inositol 1,3,4,5,6-pentakisphosphate. ATP + 1D-myo-Inositol 1,3,4,6-tetrakisphosphate <=> ADP + 1D-myo-Inositol 1,3,4,5,6-pentakisphosphate (R03478, EC 2.7.1.140). Catalysed by inositol-polyphosphate multikinase: Ipk2 (100647372).
3) 1D-myo-Inositol 1,3,4,5,6-pentakisphosphate => Phytic acid. Phytic acid + ADP <=> 1D-myo-Inositol 1,3,4,5,6-pentakisphosphate + ATP (R05202, EC 2.7.1.158). Catalysed by inositol-pentakisphosphate 2-kinase: Ipk1 (100648958).

## Further reactions
1-Phosphatidyl-D-myo-inositol => Inositol 1-phosphate. 1-Phosphatidyl-D-myo-inositol + H2O <=> Inositol 1-phosphate + 1,2-Diacyl-sn-glycerol (R03332, EC 3.1.4.11). Catalysed by phosphatidylinositol phospholipase C, gamma-1: sl; phosphatidylinositol phospholipase C, beta: 100642628, Plc21C, 100644023; phosphatidylinositol phospholipase C, epsilon: 100649725.
Inositol 1-phosphate => myo-Inositol. Inositol 1-phosphate + H2O <=> myo-Inositol + Orthophosphate (R01185, EC 3.1.3.25). Catalysed by myo-inositol-1(or 4)-monophosphatase: 100649364, 100647224, 105665951, 100647344.
myo-Inositol <=> 2,4,6/3,5-Pentahydroxycyclohexanone. myo-Inositol + NAD+ <=> 2,4,6/3,5-Pentahydroxycyclohexanone + NADH + H+ (R01183, EC 1.1.1.18). Catalysed by myo-inositol 2-dehydrogenase / D-chiro-inositol 1-dehydrogenase: 100644470.
3-Oxopropanoate => Acetyl-CoA. 3-Oxopropanoate + CoA + NAD+ <=> Acetyl-CoA + CO2 + NADH + H+ (R00705, EC 1.2.1.18, 1.2.1.27). Catalysed by malonate-semialdehyde dehydrogenase (acetylating) / methylmalonate-semialdehyde dehydrogenase: 100642261.
3-Oxopropanoate => Acetyl-CoA. 3-Oxopropanoate + CoA + NADP+ <=> Acetyl-CoA + CO2 + NADPH + H+ (R00706, EC 1.2.1.18). Catalysed by malonate-semialdehyde dehydrogenase (acetylating) / methylmalonate-semialdehyde dehydrogenase: 100642261.
Glycerone phosphate => D-Glyceraldehyde 3-phosphate. D-Glyceraldehyde 3-phosphate <=> Glycerone phosphate (R01015, EC 5.3.1.1). Catalysed by triosephosphate isomerase (TIM): Tpi (100645419).
myo-Inositol => D-Glucuronate. myo-Inositol + Oxygen <=> D-Glucuronate + H2O (R01184, EC 1.13.99.1). Catalysed by inositol oxygenase: Miox (100646373).
myo-Inositol => 1-Phosphatidyl-D-myo-inositol. CDP-diacylglycerol + myo-Inositol <=> CMP + 1-Phosphatidyl-D-myo-inositol (R01802, EC 2.7.8.11). Catalysed by CDP-diacylglycerol--inositol 3-phosphatidyltransferase: Pis (100648730).
1-Phosphatidyl-D-myo-inositol => 1-Phosphatidyl-1D-myo-inositol 3-phosphate. ATP + 1-Phosphatidyl-D-myo-inositol <=> ADP + 1-Phosphatidyl-1D-myo-inositol 3-phosphate (R03362, EC 2.7.1.137, 2.7.1.154). Catalysed by phosphatidylinositol 3-kinase: Pi3K59F (100642247); phosphatidylinositol-4-phosphate 3-kinase: Pi3K68D (100649222).
1-Phosphatidyl-1D-myo-inositol 3-phosphate => 1-Phosphatidyl-D-myo-inositol. 1-Phosphatidyl-1D-myo-inositol 3-phosphate + H2O <=> 1-Phosphatidyl-D-myo-inositol + Orthophosphate (R03363, EC 3.1.3.67). Catalysed by phosphatidylinositol-3,4,5-trisphosphate 3-phosphatase and dual-specificity protein phosphatase PTEN: Pten (100643227).
Phosphatidylinositol-3,4,5-trisphosphate => 1-Phosphatidyl-D-myo-inositol 4,5-bisphosphate. Phosphatidylinositol-3,4,5-trisphosphate + H2O <=> 1-Phosphatidyl-D-myo-inositol 4,5-bisphosphate + Orthophosphate (R04513, EC 3.1.3.67). Catalysed by phosphatidylinositol-3,4,5-trisphosphate 3-phosphatase and dual-specificity protein phosphatase PTEN: Pten.
1-Phosphatidyl-D-myo-inositol 4,5-bisphosphate => 1-Phosphatidyl-1D-myo-inositol 4-phosphate. 1-Phosphatidyl-D-myo-inositol 4,5-bisphosphate + H2O <=> 1-Phosphatidyl-1D-myo-inositol 4-phosphate + Orthophosphate (R04404, EC 3.1.3.36). Catalysed by inositol polyphosphate 5-phosphatase INPP5B/F: Ocrl (100651293); inositol polyphosphate 5-phosphatase INPP5E: INPP5E (100651090); synaptojanin: Synj (100649435).
1-Phosphatidyl-1D-myo-inositol 4-phosphate => 1-Phosphatidyl-1D-myo-inositol 3,4-bisphosphate. ATP + 1-Phosphatidyl-1D-myo-inositol 4-phosphate <=> ADP + 1-Phosphatidyl-1D-myo-inositol 3,4-bisphosphate (R05795, EC 2.7.1.154). Catalysed by phosphatidylinositol-4-phosphate 3-kinase: Pi3K68D.
1-Phosphatidyl-1D-myo-inositol 3,4-bisphosphate => 1-Phosphatidyl-1D-myo-inositol 3-phosphate. 1-Phosphatidyl-1D-myo-inositol 3,4-bisphosphate + H2O <=> 1-Phosphatidyl-1D-myo-inositol 3-phosphate + Orthophosphate (R07299, EC 3.1.3.66). Catalysed by inositol polyphosphate-4-phosphatase: 100648942.
1-Phosphatidyl-1D-myo-inositol 3-phosphate => 1-Phosphatidyl-1D-myo-inositol 3,5-bisphosphate. ATP + 1-Phosphatidyl-1D-myo-inositol 3-phosphate <=> ADP + 1-Phosphatidyl-1D-myo-inositol 3,5-bisphosphate (R05802, EC 2.7.1.150). Catalysed by 1-phosphatidylinositol-3-phosphate 5-kinase: fab1 (100643432).
1-Phosphatidyl-1D-myo-inositol 3,5-bisphosphate => 1-Phosphatidyl-1D-myo-inositol 5-phosphate. 1-Phosphatidyl-1D-myo-inositol 3,5-bisphosphate + H2O <=> 1-Phosphatidyl-1D-myo-inositol 5-phosphate + Orthophosphate (R10928, EC 3.1.3.95). Catalysed by myotubularin-related protein 1/2: mtm (100645314); myotubularin-related protein 3/4: 100642665; myotubularin-related protein 6/7/8: Mtmr6 (100643350); myotubularin-related protein 14: EDTP (100642640).
1-Phosphatidyl-1D-myo-inositol 5-phosphate => 1-Phosphatidyl-D-myo-inositol 4,5-bisphosphate. ATP + 1-Phosphatidyl-1D-myo-inositol 5-phosphate <=> ADP + 1-Phosphatidyl-D-myo-inositol 4,5-bisphosphate (R05803, EC 2.7.1.149). Catalysed by 1-phosphatidylinositol-5-phosphate 4-kinase: PIP4K (100646925).
1-Phosphatidyl-D-myo-inositol 4,5-bisphosphate => Phosphatidylinositol-3,4,5-trisphosphate. ATP + 1-Phosphatidyl-D-myo-inositol 4,5-bisphosphate <=> ADP + Phosphatidylinositol-3,4,5-trisphosphate (R04545, EC 2.7.1.153). Catalysed by phosphatidylinositol-4,5-bisphosphate 3-kinase catalytic subunit alpha/beta/delta: Pi3K92E (100646352).
Phosphatidylinositol-3,4,5-trisphosphate => 1-Phosphatidyl-1D-myo-inositol 3,4-bisphosphate. Phosphatidylinositol-3,4,5-trisphosphate + H2O <=> 1-Phosphatidyl-1D-myo-inositol 3,4-bisphosphate + Orthophosphate (R09827, EC 3.1.3.36). Catalysed by inositol polyphosphate 5-phosphatase INPP5B/F: Ocrl; inositol polyphosphate 5-phosphatase INPP5E: INPP5E; synaptojanin: Synj.
1-Phosphatidyl-1D-myo-inositol 3,5-bisphosphate => 1-Phosphatidyl-1D-myo-inositol 3-phosphate. 1-Phosphatidyl-1D-myo-inositol 3,5-bisphosphate + H2O <=> 1-Phosphatidyl-1D-myo-inositol 3-phosphate + Orthophosphate (R12124, EC 3.1.3.-). Catalysed by phosphatidylinositol 3,5-bisphosphate 5-phosphatase: FIG4 (100643388).
1-Phosphatidyl-1D-myo-inositol 4-phosphate => 1-Phosphatidyl-D-myo-inositol. 1-Phosphatidyl-1D-myo-inositol 4-phosphate + H2O <=> 1-Phosphatidyl-D-myo-inositol + Orthophosphate (R11680, EC 3.1.3.-). Catalysed by phosphatidylinositol 4-phosphatase: Sac1 (100648971); phosphatidylinositol 4-phosphatase: sp3 (100645303).
D-myo-Inositol 1,4,5-trisphosphate => 1D-myo-Inositol 1,4-bisphosphate. D-myo-Inositol 1,4,5-trisphosphate + H2O <=> 1D-myo-Inositol 1,4-bisphosphate + Orthophosphate (R03394, EC 3.1.3.56). Catalysed by inositol polyphosphate 5-phosphatase INPP5A: 5PtaseI; inositol polyphosphate 5-phosphatase INPP5J/K: 100646819.
1D-myo-Inositol 1,4-bisphosphate => myo-Inositol 4-phosphate. 1D-myo-Inositol 1,4-bisphosphate + H2O <=> myo-Inositol 4-phosphate + Orthophosphate (R03393, EC 3.1.3.57). Catalysed by inositol polyphosphate 1-phosphatase: Ipp.
myo-Inositol 4-phosphate => myo-Inositol. myo-Inositol 4-phosphate + H2O <=> myo-Inositol + Orthophosphate (R01186, EC 3.1.3.25). Catalysed by myo-inositol-1(or 4)-monophosphatase: 100649364, 100647224, 105665951, 100647344.
D-myo-Inositol 1,4,5-trisphosphate => 1D-myo-Inositol 1,4,5,6-tetrakisphosphate. ATP + D-myo-Inositol 1,4,5-trisphosphate <=> ADP + 1D-myo-Inositol 1,4,5,6-tetrakisphosphate (R05800, EC 2.7.1.151). Catalysed by inositol-polyphosphate multikinase: Ipk2.
1D-myo-Inositol 1,4,5,6-tetrakisphosphate => 1D-myo-Inositol 1,3,4,5,6-pentakisphosphate. ATP + 1D-myo-Inositol 1,4,5,6-tetrakisphosphate <=> ADP + 1D-myo-Inositol 1,3,4,5,6-pentakisphosphate (R05801, EC 2.7.1.151). Catalysed by inositol-polyphosphate multikinase: Ipk2.
1D-myo-Inositol 1,3,4,5-tetrakisphosphate => D-myo-Inositol 1,4,5-trisphosphate. 1D-myo-Inositol 1,3,4,5-tetrakisphosphate + H2O <=> D-myo-Inositol 1,4,5-trisphosphate + Orthophosphate (R03434, EC 3.1.3.62). Catalysed by multiple inositol-polyphosphate phosphatase / 2,3-bisphosphoglycerate 3-phosphatase: 100650220, Mipp2 (100646336), 100645347.
1D-myo-Inositol 1,3,4-trisphosphate => 1D-myo-Inositol 1,3,4,5-tetrakisphosphate. ATP + 1D-myo-Inositol 1,3,4-trisphosphate <=> ADP + 1D-myo-Inositol 1,3,4,5-tetrakisphosphate (R03428, EC 2.7.1.159). Catalysed by inositol-1,3,4-trisphosphate 5/6-kinase / inositol-tetrakisphosphate 1-kinase: 100647743.
1D-myo-Inositol 3,4,5,6-tetrakisphosphate <=> 1D-myo-Inositol 1,3,4,5,6-pentakisphosphate. ATP + 1D-myo-Inositol 3,4,5,6-tetrakisphosphate <=> ADP + 1D-myo-Inositol 1,3,4,5,6-pentakisphosphate (R03479, EC 2.7.1.134). Catalysed by inositol-1,3,4-trisphosphate 5/6-kinase / inositol-tetrakisphosphate 1-kinase: 100647743.
D-Glucose 6-phosphate <=> 1D-myo-Inositol 3-phosphate (R07324, EC 5.5.1.4). Catalysed by myo-inositol-1-phosphate synthase: Inos (100645511).
1D-chiro-Inositol <=> 1-Keto-D-chiro-inositol. 1D-chiro-Inositol + NAD+ <=> 1-Keto-D-chiro-inositol + NADH + H+ (R09951, EC 1.1.1.369). Catalysed by myo-inositol 2-dehydrogenase / D-chiro-inositol 1-dehydrogenase: 100644470.

## Modules complete in this genome
Inositol phosphate metabolism, PI=> PIP2 => Ins(1,4,5)P3 => Ins(1,3,4,5)P4 (M00130)
Inositol phosphate metabolism, Ins(1,3,4,5)P4 => Ins(1,3,4)P3 => myo-inositol (M00131)
Inositol phosphate metabolism, Ins(1,3,4)P3 => phytate (M00132)
